Glyoxylate Metabolism in Gracilibacillus halophilus YIM C55 5
Subsystem of EMBL GEMs Gracilibacillus halophilus YIM C55 5, a genome-scale metabolic model of Gracilibacillus halophilus YIM C55 5. It holds 3 reactions and 2 genes.
The model file names no subsystems; reactions are grouped by the subsystem or pathway that their identifiers have in BiGG, VMH, KEGG or MetaCyc, so a group may be only a fragment of its pathway.

1. Glycerate kinase, EC 2.7.1.31
   ATP + (R)-Glycerate -> 3-Phospho-D-glycerate + ADP + H+  (cytosol)
   Genes: WP_003464577.1

2. Glycolate dehydrogenase (NAD), EC 1.1.1.79
   Glyoxylate + H+ + NADH -> Glycolate + NAD+  (cytosol)
   Genes: WP_040513093.1

3. Glycolate dehydrogenase (NADP), EC 1.1.1.79
   Glyoxylate + H+ + NADPH -> Glycolate + NADP+  (cytosol)
   Genes: WP_040513093.1